A KEGG organism pathway
Organism: Achromobacter insolitus (Prokaryotes > Bacteria > Betaproteobacteria > Achromobacter)
The steps and any description are KEGG's general ones. This genome's genes are matched to them by orthology.

Genes
* BUW96_22090: DNA polymerase III subunit epsilon [K02342; EC 2.7.7.7]
* BUW96_13215: DNA polymerase III subunit epsilon [K02342; EC 2.7.7.7]
* BUW96_00745: DNA polymerase III subunit alpha [K02337; EC 2.7.7.7]
* BUW96_13830: DNA polymerase III subunit gamma/tau [K02343; EC 2.7.7.7]
* BUW96_04250: DNA polymerase III subunit delta' [K02341; EC 2.7.7.7]
* BUW96_13080: DNA polymerase III subunit delta [K02340; EC 2.7.7.7]
* BUW96_18565: DNA polymerase III subunit chi [K02339; EC 2.7.7.7]
* BUW96_25800: DNA polymerase III subunit beta [K02338; EC 2.7.7.7]
* BUW96_17185: replicative DNA helicase [K02314; EC 5.6.2.3]
* BUW96_01300: DNA primase [K02316; EC 2.7.7.101]
* BUW96_22105: ribonuclease HI [K03469; EC 3.1.26.4]
* BUW96_04145: ribonuclease HII [K03470; EC 3.1.26.4]
* BUW96_17340: DNA polymerase I [K02335; EC 2.7.7.7]
* ligA (BUW96_18965): DNA ligase (NAD(+)) LigA [K01972; EC 6.5.1.2]

The pathway described above: DNA replication - Achromobacter insolitus
KEGG pathway ais03030
Class: Genetic Information Processing > Replication and repair

A complex network of interacting proteins and enzymes is required for DNA replication. Generally, DNA replication follows a multistep enzymatic pathway. At the DNA replication fork, a DNA helicase (DnaB or MCM complex) precedes the DNA synthetic machinery and unwinds the duplex parental DNA in cooperation with the SSB or RPA. On the leading strand, replication occurs continuously in a 5 to 3 direction, whereas on the lagging strand, DNA replication occurs discontinuously by synthesis and joining of short Okazaki fragments. In prokaryotes, the leading strand replication apparatus consists of a DNA polymerase (pol III core), a sliding clamp (beta), and a clamp loader (gamma delta complex). The DNA primase (DnaG) is needed to form RNA primers. Normally, during replication of the lagging-strand DNA template, an RNA primer is removed either by an RNase H or by the 5 to 3 exonuclease activity of DNA pol I, and the DNA ligase joins the Okazaki fragments. In eukaryotes, three DNA polymerases (alpha, delta, and epsilon) have been identified. DNA primase forms a permanent complex with DNA polymerase alpha. PCNA and RFC function as a clamp and a clamp loader. FEN 1 and RNase H1 remove the RNA from the Okazaki fragments and DNA ligase I joins the DNA.
